Pathway: Glycerophospholipid metabolism - Megamonas hypermegale
KEGG pathway mhg00564
Organism: Megamonas hypermegale (Prokaryotes > Bacteria > other Bacillota > Megamonas)
Projected from a reference pathway through KEGG orthologs, so not all of it need apply to this organism.
Class: Metabolism > Lipid metabolism

Phosphatidylethanolamine (PE) biosynthesis, PA => PS => PE (module M00093, complete in this genome)
1. Phosphatidate => CDP-diacylglycerol. CTP + Phosphatidate <=> Diphosphate + CDP-diacylglycerol (R01799, EC 2.7.7.41). Catalysed by phosphatidate cytidylyltransferase: MHY_14660.
2. CDP-diacylglycerol => Phosphatidylserine. CDP-diacylglycerol + L-Serine <=> CMP + Phosphatidylserine (R01800, EC 2.7.8.8). Catalysed by CDP-diacylglycerol---serine O-phosphatidyltransferase: MHY_23160.
3. Phosphatidylserine => Phosphatidylethanolamine. Phosphatidylserine <=> Phosphatidylethanolamine + CO2 (R02055, EC 4.1.1.65). Catalysed by phosphatidylserine decarboxylase: MHY_23170.

Further reactions
  sn-Glycero-3-phosphocholine => sn-Glycerol 3-phosphate + Choline. sn-Glycero-3-phosphocholine + H2O <=> Choline + sn-Glycerol 3-phosphate (R01030, EC 3.1.4.46). Catalysed by glycerophosphoryl diester phosphodiesterase: MHY_28080.
  sn-Glycerol 3-phosphate <=> Glycerone phosphate. sn-Glycerol 3-phosphate + NAD+ <=> Glycerone phosphate + NADH + H+ (R00842, EC 1.1.1.94). Catalysed by glycerol-3-phosphate dehydrogenase (NAD(P)+): MHY_04740.
  1-Acyl-sn-glycerol 3-phosphate => Phosphatidate. Phosphatidate + CoA <=> 1-Acyl-sn-glycerol 3-phosphate + Acyl-CoA (R02241, EC 2.3.1.51). Catalysed by 1-acyl-sn-glycerol-3-phosphate acyltransferase: MHY_23800.
  sn-Glycerol 3-phosphate <=> Glycerone phosphate. sn-Glycerol 3-phosphate + NADP+ <=> Glycerone phosphate + NADPH + H+ (R00844, EC 1.1.1.94). Catalysed by glycerol-3-phosphate dehydrogenase (NAD(P)+): MHY_04740.
  sn-Glycerol 3-phosphate => 1-Acyl-sn-glycerol 3-phosphate. Acyl phosphate + sn-Glycerol 3-phosphate <=> 1-Acyl-sn-glycerol 3-phosphate + Orthophosphate (R12241, EC 2.3.1.275). Catalysed by acyl phosphate:glycerol-3-phosphate acyltransferase: MHY_23870.
  sn-Glycero-3-phosphoethanolamine => Ethanolamine + sn-Glycerol 3-phosphate. sn-Glycero-3-phosphoethanolamine + H2O <=> Ethanolamine + sn-Glycerol 3-phosphate (R01470, EC 3.1.4.46). Catalysed by glycerophosphoryl diester phosphodiesterase: MHY_28080.

Modules complete in this genome
  Phosphatidylethanolamine (PE) biosynthesis, PA => PS => PE (M00093)
